# Fluorobenzoate degradation - Enterobacter pseudoroggenkampii
KEGG pathway epu00364
Organism: Enterobacter pseudoroggenkampii (Prokaryotes > Bacteria > Enterobacteria > Enterobacter)
Derived from the reference map by orthology, which does not show that the pathway is active here.
Class: Metabolism > Xenobiotics biodegradation and metabolism

Reactions
* 5-Fluoromuconolactone => 2-Maleylacetate. 5-Fluoromuconolactone + H2O <=> 2-Maleylacetate + Hydrofluoric acid (R08120, EC 3.1.1.45). Catalysed by carboxymethylenebutenolidase: QVH39_22195.
* 4-Fluoromuconolactone => 2-Maleylacetate. 4-Fluoromuconolactone + H2O <=> 2-Maleylacetate + Hydrofluoric acid (R08121, EC 3.1.1.45). Catalysed by carboxymethylenebutenolidase: QVH39_22195.
